EMBL GEMs marine actinobacterium PHSC20C1: Transport, Inner Membrane
Organism: marine actinobacterium PHSC20C1
98 reactions and 59 genes.
The model file names no subsystems; reactions are grouped by the subsystem or pathway that their identifiers have in BiGG, VMH, KEGG or MetaCyc, so a group may be only a fragment of its pathway.

1. 1,2 diacylglycerol transport via flipping (periplasm to cytoplasm, n-C12:0)
   1,2-Diacyl-sn-glycerol (didodecanoyl, n-C12:0) [periplasm] => 1,2-Diacyl-sn-glycerol (didodecanoyl, n-C12:0) [cytosol]

2. 1,2 diacylglycerol transport via flipping (periplasm to cytoplasm, n-C14:0)
   1,2-Diacyl-sn-glycerol (ditetradecanoyl, n-C14:0) [periplasm] => 1,2-Diacyl-sn-glycerol (ditetradecanoyl, n-C14:0) [cytosol]

3. 1,2 diacylglycerol transport via flipping (periplasm to cytoplasm, n-C14:1)
   1,2-Diacyl-sn-glycerol (ditetradec-7-enoyl, n-C14:1) [periplasm] => 1,2-Diacyl-sn-glycerol (ditetradec-7-enoyl, n-C14:1) [cytosol]

4. 1,2 diacylglycerol transport via flipping (periplasm to cytoplasm, n-C16:0)
   1,2-Diacyl-sn-glycerol (dihexadecanoyl, n-C16:0) [periplasm] => 1,2-Diacyl-sn-glycerol (dihexadecanoyl, n-C16:0) [cytosol]

5. 1,2 diacylglycerol transport via flipping (periplasm to cytoplasm, n-C16:1)
   1,2-Diacyl-sn-glycerol (dihexadec-9-enoyl, n-C16:1) [periplasm] => 1,2-Diacyl-sn-glycerol (dihexadec-9-enoyl, n-C16:1) [cytosol]

6. 1,2 diacylglycerol transport via flipping (periplasm to cytoplasm, n-C18:0)
   1,2-Diacyl-sn-glycerol (dioctadecanoyl, n-C18:0) [periplasm] => 1,2-Diacyl-sn-glycerol (dioctadecanoyl, n-C18:0) [cytosol]

7. 1,2 diacylglycerol transport via flipping (periplasm to cytoplasm, n-C18:1)
   1,2-Diacyl-sn-glycerol (dioctadec-11-enoyl, n-C18:1) [periplasm] => 1,2-Diacyl-sn-glycerol (dioctadec-11-enoyl, n-C18:1) [cytosol]

8. 2-Acyl-sn-glycero-3-phosphoethanolamine (n-C12:0) transporter via facilitated diffusion (periplasm)
   2-Acyl-sn-glycero-3-phosphoethanolamine (n-C12:0) [periplasm] => 2-Acyl-sn-glycero-3-phosphoethanolamine (n-C12:0) [cytosol]

9. 2-Acyl-sn-glycero-3-phosphoethanolamine (n-C14:0) transporter via facilitated diffusion (periplasm)
   2-Acyl-sn-glycero-3-phosphoethanolamine (n-C14:0) [periplasm] => 2-Acyl-sn-glycero-3-phosphoethanolamine (n-C14:0) [cytosol]

10. 2-Acyl-sn-glycero-3-phosphoethanolamine (n-C14:1) transporter via facilitated diffusion (periplasm)
   2-Acyl-sn-glycero-3-phosphoethanolamine (n-C14:1) [periplasm] => 2-Acyl-sn-glycero-3-phosphoethanolamine (n-C14:1) [cytosol]

11. 2-Acyl-sn-glycero-3-phosphoethanolamine (n-C16:0) transporter via facilitated diffusion (periplasm)
   2-Acyl-sn-glycero-3-phosphoethanolamine (n-C16:0) [periplasm] => 2-Acyl-sn-glycero-3-phosphoethanolamine (n-C16:0) [cytosol]

12. 2-Acyl-sn-glycero-3-phosphoethanolamine (n-C16:1) transporter via facilitated diffusion (periplasm)
   2-Acyl-sn-glycero-3-phosphoethanolamine (n-C16:1) [periplasm] => 2-Acyl-sn-glycero-3-phosphoethanolamine (n-C16:1) [cytosol]

13. 2-Acyl-sn-glycero-3-phosphoethanolamine (n-C18:0) transporter via facilitated diffusion (periplasm)
   2-Acyl-sn-glycero-3-phosphoethanolamine (n-C18:0) [periplasm] => 2-Acyl-sn-glycero-3-phosphoethanolamine (n-C18:0) [cytosol]

14. 2-Acyl-sn-glycero-3-phosphoethanolamine (n-C18:1) transporter via facilitated diffusion (periplasm)
   2-Acyl-sn-glycero-3-phosphoethanolamine (n-C18:1) [periplasm] => 2-Acyl-sn-glycero-3-phosphoethanolamine (n-C18:1) [cytosol]

15. 2-Acyl-sn-glycero-3-phosphoglycerol (n-C14:0) transporter via facilitated diffusion (periplasm)
   2-Acyl-sn-glycero-3-phosphoglycerol (n-C14:0) [periplasm] => 2-Acyl-sn-glycero-3-phosphoglycerol (n-C14:0) [cytosol]

16. 3OXOADPt LPAREN pp RPAREN
   H+ [periplasm] + 3-Oxoadipate [periplasm] <=> H+ [cytosol] + 3-Oxoadipate [cytosol]
   Genes: WP_009772005.1

17. 4 hydroxyphenylacetate transport in via proton symport periplasm
   H+ [periplasm] + 4-Hydroxyphenylacetate [periplasm] => H+ [cytosol] + 4-Hydroxyphenylacetate [cytosol]
   Genes: WP_083772915.1

18. 5-Dehydro-D-gluconate transport via proton symport, reversible (periplasm)
   5-Dehydro-D-gluconate [periplasm] + H+ [periplasm] <=> 5-Dehydro-D-gluconate [cytosol] + H+ [cytosol]
   Genes: WP_009774148.1

19. D-alanyl-D-alanine (DalaDala) transport via ABC system (periplasm)
   ATP [cytosol] + H2O [cytosol] + D-Alanyl-D-alanine [periplasm] => ADP [cytosol] + D-Alanyl-D-alanine [cytosol] + H+ [cytosol] + Phosphate [cytosol]
   Genes: WP_009772306.1 and WP_009772412.1 and WP_009772413.1 and WP_009773218.1 and WP_009773221.1

20. L-arabinose transport via proton antiport (periplasm)
   L-Arabinose [cytosol] + H+ [periplasm] => H+ [cytosol] + L-Arabinose [periplasm]
   Genes: WP_009773010.1

21. Butyrate transport via proton symport, reversible (periplasm)
   Butyrate (n-C4:0) [periplasm] + H+ [periplasm] <=> Butyrate (n-C4:0) [cytosol] + H+ [cytosol]

22. Calcium transport via ABC system (periplasm), EC 3.6.3.8
   ATP [cytosol] + H2O [cytosol] + Calcium [periplasm] => ADP [cytosol] + Calcium [cytosol] + H+ [cytosol] + Phosphate [cytosol]

23. L-Cysteinylglycine (Cys-Gly) transport via ABC system (periplasm)
   ATP [cytosol] + H2O [cytosol] + Cys-Gly [periplasm] => ADP [cytosol] + Cys-Gly [cytosol] + H+ [cytosol] + Phosphate [cytosol]
   Genes: WP_009772306.1 and WP_009772412.1 and WP_009772413.1 and WP_009773218.1 and WP_009773221.1

24. D-carnitine outward transport (H+ antiport)
   D-Carnitine [periplasm] + H+ [periplasm] <=> D-Carnitine [cytosol] + H+ [cytosol]
   Genes: WP_009772005.1

25. L-carnitine outward transport (H+ antiport)
   L-Carnitine [periplasm] + H+ [periplasm] <=> L-Carnitine [cytosol] + H+ [cytosol]
   Genes: WP_009772005.1

26. D-arabinose transport via proton antiport (periplasm)
   H+ [periplasm] + D Arabinose [cytosol] => H+ [cytosol] + D Arabinose [periplasm]
   Genes: WP_009773010.1 or WP_009774156.1

27. Ethanol reversible transport via diffusion (periplasm)
   Ethanol [periplasm] <=> Ethanol [cytosol]
   Genes: none (spontaneous)

28. Fatty-acid--CoA ligase (butanoate transport via vectoral Co-A coupling)
   ATP [cytosol] + Coenzyme A [cytosol] + Butyrate (n-C4:0) [periplasm] + H+ [periplasm] => AMP [cytosol] + Butanoyl-CoA [cytosol] + H+ [cytosol] + Diphosphate [cytosol]
   Genes: WP_083772917.1

29. Iron (III) transport via ABC system (GTP) (periplasm)
   GTP [cytosol] + H2O [cytosol] + Fe3+ [periplasm] => Fe3+ [cytosol] + GDP [cytosol] + H+ [cytosol] + Phosphate [cytosol]
   Genes: WP_009772467.1

30. Enterochelin transport2 via ABC system periplasm
   ATP [cytosol] + Enterochelin [cytosol] + H2O [cytosol] => ADP [cytosol] + H+ [cytosol] + Phosphate [cytosol] + Enterochelin [periplasm]
   Genes: WP_009773028.1

31. Enterochelin transport (secretion)
   Enterochelin [cytosol] + H+ [periplasm] => H+ [cytosol] + Enterochelin [periplasm]
   Genes: WP_009773758.1 or WP_009774302.1

32. D-gluconate transport via proton symport, reversible (periplasm)
   D-Gluconate [periplasm] + H+ [periplasm] <=> D-Gluconate [cytosol] + H+ [cytosol]
   Genes: WP_009774148.1

33. D-glucuronate transport via proton symport, reversible (periplasm)
   D-Glucuronate [periplasm] + H+ [periplasm] <=> D-Glucuronate [cytosol] + H+ [cytosol]
   Genes: WP_009774059.1

34. Glycerol transport via channel (periplasm)
   Glycerol [cytosol] <=> Glycerol [periplasm]
   Genes: none (spontaneous)

35. Bicarbonate transport (Na/HCO3 cotransport periplasme)
   Sodium [periplasm] + Bicarbonate [periplasm] => Bicarbonate [cytosol] + Sodium [cytosol]
   Genes: WP_009772125.1

36. H2O transport via diffusion (periplasm)
   H2O [periplasm] <=> H2O [cytosol]
   Genes: none (spontaneous)

37. 3-hydroxycinnamic acid transport via proton symport, reversible (periplasm)
   3-hydroxycinnamic acid [periplasm] + H+ [periplasm] <=> 3-hydroxycinnamic acid [cytosol] + H+ [cytosol]
   Genes: WP_009773811.1

38. L-histidine transport via ABC system (periplasm), EC 3.6.3.21
   ATP [cytosol] + H2O [cytosol] + L-Histidine [periplasm] => ADP [cytosol] + H+ [cytosol] + L-Histidine [cytosol] + Phosphate [cytosol]
   Genes: (WP_009771681.1 and WP_040800830.1) or (WP_009773064.1 and WP_009773065.1 and WP_009773067.1 and WP_009773068.1 and WP_050750860.1)

39. L-histidine reversible transport via proton symport (periplasm)
   H+ [periplasm] + L-Histidine [periplasm] <=> H+ [cytosol] + L-Histidine [cytosol]

40. L-idonate transport via proton symport, reversible (periplasm), EC 3.6.3
   H+ [periplasm] + L-Idonate [periplasm] <=> H+ [cytosol] + L-Idonate [cytosol]
   Genes: WP_009774148.1

41. L-isoleucine transport via ABC system (periplasm)
   ATP [cytosol] + H2O [cytosol] + L-Isoleucine [periplasm] => ADP [cytosol] + H+ [cytosol] + L-Isoleucine [cytosol] + Phosphate [cytosol]
   Genes: (WP_009771845.1 and WP_009771848.1 and WP_009773064.1 and WP_009773354.1 and WP_009773358.1) or (WP_009773064.1 and WP_009773065.1 and WP_009773354.1 and WP_009773355.1 and WP_009773358.1)

42. Lactose transport via proton aniport (periplasm)
   Lactose [cytosol] + H+ [periplasm] => H+ [cytosol] + Lactose [periplasm]
   Genes: WP_009773010.1

43. L-leucine transport via ABC system (periplasm)
   ATP [cytosol] + H2O [cytosol] + L-Leucine [periplasm] => ADP [cytosol] + H+ [cytosol] + L-Leucine [cytosol] + Phosphate [cytosol]
   Genes: (WP_009773064.1 and WP_009773065.1 and WP_009773354.1 and WP_009773355.1) or (WP_009771845.1 and WP_009771848.1 and WP_009773064.1 and WP_009773354.1 and WP_009773358.1) or (WP_009771845.1 and WP_009771848.1 and WP_009773353.1 and WP_009773354.1 and WP_009773358.1) or (WP_009773064.1 and WP_009773065.1 and WP_009773067.1 and WP_009773068.1 and WP_050750860.1) or (WP_009773064.1 and WP_009773065.1 and WP_009773354.1 and WP_009773355.1 and WP_009773358.1)

44. Manganese (Mn+2) transport in via proton symport (periplasm)
   H+ [periplasm] + Mn2+ [periplasm] => H+ [cytosol] + Mn2+ [cytosol]
   Genes: WP_009773840.1 and WP_009773841.1 and WP_009773842.1

45. Phosphatidate transport via ABC system (n-C12:0, periplasm)
   ATP [cytosol] + H2O [cytosol] + 1,2-didodecanoyl-sn-glycerol 3-phosphate [cytosol] => ADP [cytosol] + H+ [cytosol] + Phosphate [cytosol] + 1,2-didodecanoyl-sn-glycerol 3-phosphate [periplasm]
   Genes: WP_009773028.1 or WP_040799842.1

46. Phosphatidate transport via ABC system (n-C14:0, periplasm)
   ATP [cytosol] + H2O [cytosol] + 1,2-ditetradecanoyl-sn-glycerol 3-phosphate [cytosol] => ADP [cytosol] + H+ [cytosol] + Phosphate [cytosol] + 1,2-ditetradecanoyl-sn-glycerol 3-phosphate [periplasm]
   Genes: WP_009773028.1 or WP_040799842.1

47. Phosphatidate transport via ABC system (n-C14:1, periplasm)
   ATP [cytosol] + H2O [cytosol] + 1,2-ditetradec-7-enoyl-sn-glycerol 3-phosphate [cytosol] => ADP [cytosol] + H+ [cytosol] + Phosphate [cytosol] + 1,2-ditetradec-7-enoyl-sn-glycerol 3-phosphate [periplasm]
   Genes: WP_009773028.1 or WP_040799842.1

48. Phosphatidate transport via ABC system (n-C16:0, periplasm)
   ATP [cytosol] + H2O [cytosol] + 1,2-dihexadecanoyl-sn-glycerol 3-phosphate [cytosol] => ADP [cytosol] + H+ [cytosol] + Phosphate [cytosol] + 1,2-dihexadecanoyl-sn-glycerol 3-phosphate [periplasm]
   Genes: WP_009773028.1 or WP_040799842.1

49. Phosphatidate transport via ABC system (n-C16:1, periplasm)
   ATP [cytosol] + H2O [cytosol] + 1,2-dihexadec-9-enoyl-sn-glycerol 3-phosphate [cytosol] => ADP [cytosol] + H+ [cytosol] + Phosphate [cytosol] + 1,2-dihexadec-9-enoyl-sn-glycerol 3-phosphate [periplasm]
   Genes: WP_009773028.1 or WP_040799842.1

50. Phosphatidate transport via ABC system (n-C18:0, periplasm)
   ATP [cytosol] + H2O [cytosol] + 1,2-dioctadecanoyl-sn-glycerol 3-phosphate [cytosol] => ADP [cytosol] + H+ [cytosol] + Phosphate [cytosol] + 1,2-dioctadecanoyl-sn-glycerol 3-phosphate [periplasm]
   Genes: WP_009773028.1 or WP_040799842.1

51. Phosphatidate transport via ABC system (n-C18:1, periplasm)
   ATP [cytosol] + H2O [cytosol] + 1,2-dioctadec-11-enoyl-sn-glycerol 3-phosphate [cytosol] => ADP [cytosol] + H+ [cytosol] + Phosphate [cytosol] + 1,2-dioctadec-11-enoyl-sn-glycerol 3-phosphate [periplasm]
   Genes: WP_009773028.1 or WP_040799842.1

52. Phosphatidylethanolamine transport via ABC system (n-C12:0, periplasm)
   ATP [cytosol] + H2O [cytosol] + Phosphatidylethanolamine (didodecanoyl, n-C12:0) [cytosol] => ADP [cytosol] + H+ [cytosol] + Phosphate [cytosol] + Phosphatidylethanolamine (didodecanoyl, n-C12:0) [periplasm]
   Genes: WP_009773028.1 or WP_040799842.1

53. Phosphatidylethanolamine transport via ABC system (n-C14:0, periplasm)
   ATP [cytosol] + H2O [cytosol] + Phosphatidylethanolamine (ditetradecanoyl, n-C14:0) [cytosol] => ADP [cytosol] + H+ [cytosol] + Phosphate [cytosol] + Phosphatidylethanolamine (ditetradecanoyl, n-C14:0) [periplasm]
   Genes: WP_009773028.1 or WP_040799842.1

54. Phosphatidylethanolamine transport via ABC system (n-C14:1, periplasm)
   ATP [cytosol] + H2O [cytosol] + Phosphatidylethanolamine (ditetradec-7-enoyl, n-C14:1) [cytosol] => ADP [cytosol] + H+ [cytosol] + Phosphate [cytosol] + Phosphatidylethanolamine (ditetradec-7-enoyl, n-C14:1) [periplasm]
   Genes: WP_009773028.1 or WP_040799842.1

55. Phosphatidylethanolamine transport via ABC system (n-C16:0, periplasm)
   ATP [cytosol] + H2O [cytosol] + Phosphatidylethanolamine (dihexadecanoyl, n-C16:0) [cytosol] => ADP [cytosol] + H+ [cytosol] + Phosphate [cytosol] + Phosphatidylethanolamine (dihexadecanoyl, n-C16:0) [periplasm]
   Genes: WP_009773028.1 or WP_040799842.1

56. Phosphatidylethanolamine transport via ABC system (n-C16:1, periplasm)
   ATP [cytosol] + H2O [cytosol] + Phosphatidylethanolamine (dihexadec-9enoyl, n-C16:1) [cytosol] => ADP [cytosol] + H+ [cytosol] + Phosphate [cytosol] + Phosphatidylethanolamine (dihexadec-9enoyl, n-C16:1) [periplasm]
   Genes: WP_009773028.1 or WP_040799842.1

57. Phosphatidylethanolamine transport via ABC system (n-C18:0, periplasm)
   ATP [cytosol] + H2O [cytosol] + Phosphatidylethanolamine (dioctadecanoyl, n-C18:0) [cytosol] => ADP [cytosol] + H+ [cytosol] + Phosphate [cytosol] + Phosphatidylethanolamine (dioctadecanoyl, n-C18:0) [periplasm]
   Genes: WP_009773028.1 or WP_040799842.1

58. Phosphatidylethanolamine transport via ABC system (n-C18:1, periplasm)
   ATP [cytosol] + H2O [cytosol] + Phosphatidylethanolamine (dioctadec-11-enoyl, n-C18:1) [cytosol] => ADP [cytosol] + H+ [cytosol] + Phosphate [cytosol] + Phosphatidylethanolamine (dioctadec-11-enoyl, n-C18:1) [periplasm]
   Genes: WP_009773028.1 or WP_040799842.1

59. Phosphatidylglycerol transport via ABC system (n-C12:0, periplasm)
   ATP [cytosol] + H2O [cytosol] + Phosphatidylglycerol (didodecanoyl, n-C12:0) [cytosol] => ADP [cytosol] + H+ [cytosol] + Phosphate [cytosol] + Phosphatidylglycerol (didodecanoyl, n-C12:0) [periplasm]
   Genes: WP_009773028.1 or WP_040799842.1

60. Phosphatidylglycerol transport via ABC system (n-C14:0, periplasm)
   ATP [cytosol] + H2O [cytosol] + Phosphatidylglycerol (ditetradecanoyl, n-C14:0) [cytosol] => ADP [cytosol] + H+ [cytosol] + Phosphate [cytosol] + Phosphatidylglycerol (ditetradecanoyl, n-C14:0) [periplasm]
   Genes: WP_009773028.1 or WP_040799842.1

61. Phosphatidylglycerol transport via ABC system (n-C14:1, periplasm)
   ATP [cytosol] + H2O [cytosol] + Phosphatidylglycerol (ditetradec-7-enoyl, n-C14:1) [cytosol] => ADP [cytosol] + H+ [cytosol] + Phosphate [cytosol] + Phosphatidylglycerol (ditetradec-7-enoyl, n-C14:1) [periplasm]
   Genes: WP_009773028.1 or WP_040799842.1

62. Phosphatidylglycerol transport via ABC system (n-C16:0, periplasm)
   ATP [cytosol] + H2O [cytosol] + Phosphatidylglycerol (dihexadecanoyl, n-C16:0) [cytosol] => ADP [cytosol] + H+ [cytosol] + Phosphate [cytosol] + Phosphatidylglycerol (dihexadecanoyl, n-C16:0) [periplasm]
   Genes: WP_009773028.1 or WP_040799842.1

63. Phosphatidylglycerol transport via ABC system (n-C16:1, periplasm)
   ATP [cytosol] + H2O [cytosol] + Phosphatidylglycerol (dihexadec-9-enoyl, n-C16:1) [cytosol] => ADP [cytosol] + H+ [cytosol] + Phosphate [cytosol] + Phosphatidylglycerol (dihexadec-9-enoyl, n-C16:1) [periplasm]
   Genes: WP_009773028.1 or WP_040799842.1

64. Phosphatidylglycerol transport via ABC system (n-C18:0, periplasm)
   ATP [cytosol] + H2O [cytosol] + Phosphatidylglycerol (dioctadecanoyl, n-C18:0) [cytosol] => ADP [cytosol] + H+ [cytosol] + Phosphate [cytosol] + Phosphatidylglycerol (dioctadecanoyl, n-C18:0) [periplasm]
   Genes: WP_009773028.1 or WP_040799842.1

65. Phosphatidylglycerol transport via ABC system (n-C18:1, periplasm)
   ATP [cytosol] + H2O [cytosol] + Phosphatidylglycerol (dioctadec-11-enoyl, n-C18:1) [cytosol] => ADP [cytosol] + H+ [cytosol] + Phosphate [cytosol] + Phosphatidylglycerol (dioctadec-11-enoyl, n-C18:1) [periplasm]
   Genes: WP_009773028.1 or WP_040799842.1

66. Phosphatidylglycerophosphate transport via ABC system (n-C12:0, periplasm)
   ATP [cytosol] + H2O [cytosol] + Phosphatidylglycerophosphate (didodecanoyl, n-C12:0) [cytosol] => ADP [cytosol] + H+ [cytosol] + Phosphate [cytosol] + Phosphatidylglycerophosphate (didodecanoyl, n-C12:0) [periplasm]
   Genes: WP_009773028.1 or WP_040799842.1

67. Phosphatidylglycerophosphate transport via ABC system (n-C14:0, periplasm)
   ATP [cytosol] + H2O [cytosol] + Phosphatidylglycerophosphate (ditetradecanoyl, n-C14:0) [cytosol] => ADP [cytosol] + H+ [cytosol] + Phosphate [cytosol] + Phosphatidylglycerophosphate (ditetradecanoyl, n-C14:0) [periplasm]
   Genes: WP_009773028.1 or WP_040799842.1

68. Phosphatidylglycerophosphate transport via ABC system (n-C14:1, periplasm)
   ATP [cytosol] + H2O [cytosol] + Phosphatidylglycerophosphate (ditetradec-7-enoyl, n-C14:1) [cytosol] => ADP [cytosol] + H+ [cytosol] + Phosphate [cytosol] + Phosphatidylglycerophosphate (ditetradec-7-enoyl, n-C14:1) [periplasm]
   Genes: WP_009773028.1 or WP_040799842.1

69. Phosphatidylglycerophosphate transport via ABC system (n-C16:0, periplasm)
   ATP [cytosol] + H2O [cytosol] + Phosphatidylglycerophosphate (dihexadecanoyl, n-C16:0) [cytosol] => ADP [cytosol] + H+ [cytosol] + Phosphate [cytosol] + Phosphatidylglycerophosphate (dihexadecanoyl, n-C16:0) [periplasm]
   Genes: WP_009773028.1 or WP_040799842.1

70. Phosphatidylglycerophosphate transport via ABC system (n-C16:1, periplasm)
   ATP [cytosol] + H2O [cytosol] + Phosphatidylglycerophosphate (dihexadec-9-enoyl, n-C16:1) [cytosol] => ADP [cytosol] + H+ [cytosol] + Phosphate [cytosol] + Phosphatidylglycerophosphate (dihexadec-9-enoyl, n-C16:1) [periplasm]
   Genes: WP_009773028.1 or WP_040799842.1

71. Phosphatidylglycerophosphate transport via ABC system (n-C18:0, periplasm)
   ATP [cytosol] + H2O [cytosol] + Phosphatidylglycerophosphate (dioctadecanoyl, n-C18:0) [cytosol] => ADP [cytosol] + H+ [cytosol] + Phosphate [cytosol] + Phosphatidylglycerophosphate (dioctadecanoyl, n-C18:0) [periplasm]
   Genes: WP_009773028.1 or WP_040799842.1

72. Protoheme transport via ABC system (periplasm), EC 3.6.3.41
   ATP [cytosol] + H2O [cytosol] + Protoheme [cytosol] => ADP [cytosol] + H+ [cytosol] + Phosphate [cytosol] + Protoheme [periplasm]

73. L-proline transport via ABC system (periplasm)
   ATP [cytosol] + H2O [cytosol] + L-Proline [periplasm] => ADP [cytosol] + H+ [cytosol] + Phosphate [cytosol] + L-Proline [cytosol]
   Genes: WP_009773064.1 and WP_009773065.1 and WP_009773067.1 and WP_009773068.1 and WP_050750860.1

74. L-proline reversible transport via proton symport (periplasm)
   H+ [periplasm] + L-Proline [periplasm] <=> H+ [cytosol] + L-Proline [cytosol]
   Genes: WP_009772005.1

75. L-Prolinylglycine (Pro-Gly) transport via ABC system (periplasm)
   ATP [cytosol] + H2O [cytosol] + L-Prolinylglycine [periplasm] => ADP [cytosol] + H+ [cytosol] + Phosphate [cytosol] + L-Prolinylglycine [cytosol]
   Genes: WP_009772306.1 and WP_009772412.1 and WP_009772413.1 and WP_009773218.1 and WP_009773221.1

76. Putrescine transport via ABC system (periplasm), EC 3.6.3.31
   ATP [cytosol] + H2O [cytosol] + Putrescine [periplasm] => ADP [cytosol] + H+ [cytosol] + Phosphate [cytosol] + Putrescine [cytosol]
   Genes: (WP_009772992.1 and WP_009773698.1 and WP_009773699.1 and WP_040800870.1) or (WP_009773407.1 and WP_009773408.1 and WP_009773409.1 and WP_009773410.1)

77. D-ribose transport via ABC system (periplasm), EC 3.6.3.17
   ATP [cytosol] + H2O [cytosol] + D-Ribose [periplasm] => ADP [cytosol] + H+ [cytosol] + Phosphate [cytosol] + D-Ribose [cytosol]
   Genes: WP_009773736.1 or (WP_009772801.1 and WP_009773738.1 and WP_040800439.1) or (WP_009772801.1 and WP_009773746.1 and WP_040800439.1)

78. Salmochelin S4 transport via ABC system periplasm
   ATP [cytosol] + H2O [cytosol] + Salmochelin-S4 [cytosol] => ADP [cytosol] + H+ [cytosol] + Phosphate [cytosol] + Salmochelin-S4 [periplasm]
   Genes: WP_009773028.1

79. L-serine reversible transport via proton symport (periplasm)
   H+ [periplasm] + L-Serine [periplasm] <=> H+ [cytosol] + L-Serine [cytosol]

80. Thymidine transport in via proton symport (periplasm)
   H+ [periplasm] + Thymidine [periplasm] <=> H+ [cytosol] + Thymidine [cytosol]

81. L-valine transport via ABC system (periplasm)
   ATP [cytosol] + H2O [cytosol] + L-Valine [periplasm] => ADP [cytosol] + H+ [cytosol] + Phosphate [cytosol] + L-Valine [cytosol]
   Genes: (WP_009771845.1 and WP_009771848.1 and WP_009773064.1 and WP_009773354.1 and WP_009773358.1) or (WP_009773064.1 and WP_009773065.1 and WP_009773354.1 and WP_009773355.1 and WP_009773358.1)

82. L-arginine transport via ABC system (periplasm), EC 3.6.3.21
   ATP [cytosol] + H2O [cytosol] + L-Arginine [periplasm] => ADP [cytosol] + L-Arginine [cytosol] + H+ [cytosol] + Phosphate [cytosol]
   Genes: WP_009771681.1 and WP_040800830.1

83. L-arginine transport out via proton antiport (cytoplasm to periplasm)
   L-Arginine [cytosol] + H+ [periplasm] => H+ [cytosol] + L-Arginine [periplasm]
   Genes: WP_009772687.1

84. L-cysteine uptake via ABC system (periplasm), EC 3.6.3.21
   ATP [cytosol] + H2O [cytosol] + L-Cysteine [periplasm] => ADP [cytosol] + L-Cysteine [cytosol] + H+ [cytosol] + Phosphate [cytosol]
   Genes: WP_009771681.1 and WP_009773858.1 and WP_040800830.1

85. L-cysteine export via facilitated transport
   L-Cysteine [cytosol] => L-Cysteine [periplasm]
   Genes: WP_009773376.1

86. Iron (II) transport via ABC system (GTP) (periplasm)
   GTP [cytosol] + H2O [cytosol] + Fe2+ [periplasm] => Fe2+ [cytosol] + GDP [cytosol] + H+ [cytosol] + Phosphate [cytosol]
   Genes: WP_009772467.1

87. Iron(II) transport out via antiport (periplasm)
   Fe2+ [cytosol] + H+ [periplasm] + Potassium [periplasm] => H+ [cytosol] + Potassium [cytosol] + Fe2+ [periplasm]

88. Ammonium transport out via K+ antiport (periplasm)
   Potassium [cytosol] + Ammonium [periplasm] => Ammonium [cytosol] + Potassium [periplasm]
   Genes: WP_009772356.1

89. Glutathione export via ABC system (cytoplasm to periplasm)
   ATP [cytosol] + Reduced glutathione [cytosol] + H2O [cytosol] => ADP [cytosol] + H+ [cytosol] + Phosphate [cytosol] + Reduced glutathione [periplasm]

90. Reduced glutathione via ABC system (periplasm)
   ATP [cytosol] + H2O [cytosol] + Reduced glutathione [periplasm] => ADP [cytosol] + Reduced glutathione [cytosol] + H+ [cytosol] + Phosphate [cytosol]
   Genes: WP_009772302.1 and WP_009772303.1 and WP_009773217.1 and WP_040799866.1

91. L-lysine transport via ABC system (periplasm), EC 3.6.3.21
   ATP [cytosol] + H2O [cytosol] + L-Lysine [periplasm] => ADP [cytosol] + H+ [cytosol] + L-Lysine [cytosol] + Phosphate [cytosol]
   Genes: WP_009771681.1 and WP_040800830.1

92. L-lysine transport out via proton antiport (cytoplasm to periplasm)
   L-Lysine [cytosol] + H+ [periplasm] => H+ [cytosol] + L-Lysine [periplasm]
   Genes: WP_009771732.1 or WP_009772687.1

93. Melibiose transport in via symport (periplasm)
   H+ [periplasm] + Melibiose [periplasm] => H+ [cytosol] + Melibiose [cytosol]
   Genes: WP_009774263.1

94. Melibiose transport in via antiport (periplasm)
   Melibiose [cytosol] + H+ [periplasm] => H+ [cytosol] + Melibiose [periplasm]
   Genes: WP_009773010.1

95. Spermidine transport via ABC system (periplasm), EC 3.6.3.31
   ATP [cytosol] + H2O [cytosol] + Spermidine [periplasm] => ADP [cytosol] + H+ [cytosol] + Phosphate [cytosol] + Spermidine [cytosol]
   Genes: (WP_009772992.1 and WP_009773698.1 and WP_009773699.1 and WP_040800870.1) or (WP_009773407.1 and WP_009773408.1 and WP_009773409.1 and WP_009773410.1)

96. Spermidine transport out via proton antiport (periplasm)
   Spermidine [cytosol] + H+ [periplasm] => H+ [cytosol] + Spermidine [periplasm]

97. L-threonine transport via ABC system (periplasm)
   ATP [cytosol] + H2O [cytosol] + L-Threonine [periplasm] => ADP [cytosol] + H+ [cytosol] + Phosphate [cytosol] + L-Threonine [cytosol]
   Genes: (WP_009771845.1 and WP_009771848.1 and WP_009773064.1 and WP_009773354.1 and WP_009773358.1) or (WP_009773064.1 and WP_009773065.1 and WP_009773354.1 and WP_009773355.1 and WP_009773358.1)

98. L-threonine efflux transport via proton antiport (periplasm)
   L-Threonine [cytosol] + H+ [periplasm] => H+ [cytosol] + L-Threonine [periplasm]
   Genes: WP_009774125.1